# Multi-process regulation > Rop-GTPase regulatory system > ROP GTPase effector activities > GTPase effector (RIP)

Organism: Petunia axillaris
Source: MapMan bin assignment (PLAZA 5.0)

Genes assigned to this bin (6):
Peaxi162Scf01604g00017, Peaxi162Scf00000g00572, Peaxi162Scf00472g00413, Peaxi162Scf00005g00455, Peaxi162Scf00111g00086, Peaxi162Scf00389g00623

Identifier: 27.4.5.1
Parent bin: Multi-process regulation > Rop-GTPase regulatory system > ROP GTPase effector activities
